Asparagine biosynthesis in Sulfurifustis variabilis skN76

Genome GCF_002355415.1 (Gammaproteobacteria); 1 of 2 orthologous groups present.

- AsnB, Asparagine synthetase B (glutamine-hydrolyzing) (COG0367; EC 6.3.5.4): SVA_RS06500 (WP_096460454.1, 657 aa), SVA_RS07485 (WP_096460640.1, 608 aa), SVA_RS07540 (WP_169924014.1, 646 aa), SVA_RS10020 (WP_096461084.1, 662 aa), SVA_RS13300 (WP_096461682.1, 524 aa), SVA_RS13485 (WP_096461712.1, 515 aa), SVA_RS19775 (WP_269456939.1, 669 aa)
  L-aspartate + L-glutamine + ATP + H2O = L-asparagine + L-glutamate + AMP + diphosphate + H(+)
Not found in this genome: AsnA (COG2502)
